A KEGG organism pathway
Organism: Sinomonas atrocyanea (Prokaryotes > Bacteria > Actinomycetota > Sinomonas)
Projected from a reference pathway through KEGG orthologs, so not all of it need apply to this organism.

Reactions
  Acetyl-CoA => Malonyl-CoA. ATP + Acetyl-CoA + HCO3- <=> ADP + Orthophosphate + Malonyl-CoA (R00742, EC 6.4.1.2). Catalysed by acetyl-CoA/propionyl-CoA/long-chain acyl-CoA carboxylase, biotin carboxylase, biotin carboxyl carrier protein: SA2016_1534, SA2016_3496.
  Malonyl-CoA + Acyl-carrier protein => Malonyl-[acyl-carrier protein]. Malonyl-CoA + Acyl-carrier protein <=> CoA + Malonyl-[acyl-carrier protein] (R01626, EC 2.3.1.39). Catalysed by [acyl-carrier-protein] S-malonyltransferase: SA2016_2374.
  Very-long-chain acyl-CoA => Very-long-chain alpha-carboxyacyl-CoA. ATP + Very-long-chain acyl-CoA + HCO3- <=> ADP + Orthophosphate + Very-long-chain alpha-carboxyacyl-CoA (R13256, EC 6.4.1.-). Catalysed by acetyl-CoA/propionyl-CoA/long-chain acyl-CoA carboxylase, biotin carboxylase, biotin carboxyl carrier protein: SA2016_1534, SA2016_3496; propionyl-CoA/long-chain acyl-CoA carboxylase carboxyl transferase subunit: SA2016_1541.
  Apo-[acyl-carrier protein] => Acyl-carrier protein. CoA + Apo-[acyl-carrier protein] <=> Adenosine 3',5'-bisphosphate + Acyl-carrier protein (R01625, EC 2.7.8.7). Catalysed by holo-[acyl-carrier protein] synthase: SA2016_2939.

Other genes on the map
  SA2016_2181: Acyl carrier protein [K02078]
  SA2016_2376: Acyl carrier protein [K02078]

This pathway is Mycolic acid biosynthesis - Sinomonas atrocyanea.
KEGG pathway satk00074
Class: Metabolism > Lipid metabolism

Mycolic acids are alpha-alkyl, beta-hydroxy long-chain fatty acids, which are essential components of the cell walls of mycobacteria and related bacteria such as Nocardia and Rhodococcus. The structures of mycolic acids are composed of a meromycolic chain and an alpha-branch. Functional groups and carbon chain lengths vary depending on the genus, species and strain levels of bacteria. Corynebacteria also synthesize mycolic acids, called corynomycolic acids, which are shorter and less modified than mycobacterial mycolic acids. In mycobacteria, the biosynthetic pathway starts with de novo synthesis and elongation of fatty acids by FAS I and FAS II, respectively. FAS II products undergo further elongation, desaturation and modification to produce meromycolic acids, while carboxylation of very-long-chain acyl-CoA further elongated by FAS I yields carboxyacyl-CoA (alpha-branch). Mycolic beta-ketoester formed by condensation of the activated meromycolic chain and the carboxylated acyl chain, upon reduction, leads to the mature mycolate, TMM (trehalose monomycolate). Mycolyltransferase (Ag85) then catalyzes the transfer of a mycolate from TMM to the cell wall arabinogalactan and to other TMMs to form mAGP and TDM (trehalose dimycolate), respectively.
